Organism: Rattus norvegicus (translated from human by orthology)
Evidence: text mining, prediction, high-throughput screens or automatic expansion of pathway diagrams; not curated as such by hand

Text-mined or predicted regulation:
Transcription factors without a cited paper, each regulates transcription of [this gene product]: A0A8I5ZMQ8, E2f4, Esr1, Fos, Foxa1, Gata3, Prdm14, Tp53 [PAZAR, DoRothEA confidence D]; Mitf [HOCOMOCO, JASPAR, PAZAR, DoRothEA confidence C]

Target: Thumpd2
Identifier: D4A475